Organism: Arachidicoccus soli KIS59-12, genome GCF_003600625.1 (Bacteroidota); 3 of 4 orthologous groups of one pathway present.

- ProB, Glutamate 5-kinase (COG0263; EC 2.7.2.11): D6B99_RS07935 (WP_119986768.1, 344 aa)
  L-glutamate + ATP = L-glutamyl 5-phosphate + ADP
- ProA, Gamma-glutamyl phosphate reductase (COG0014; EC 1.2.1.41): D6B99_RS07940 (WP_119986770.1, 414 aa)
  L-glutamate 5-semialdehyde + phosphate + NADP(+) = L-glutamyl 5-phosphate + NADPH + H(+)
- ProC, Pyrroline-5-carboxylate reductase (COG0345; EC 1.5.1.2): D6B99_RS00960 (WP_119984212.1, 266 aa)
  (1) L-proline + NAD(+) = (S)-1-pyrroline-5-carboxylate + NADH + 2 H(+). (2) L-proline + NADP(+) = (S)-1-pyrroline-5-carboxylate + NADPH + 2 H(+)
Not found in this genome: OCDMu (COG2423)

Pathway or system: Proline biosynthesis.
